Apoptosis - multiple species - Equus przewalskii (Przewalski's horse)
KEGG pathway epz04215
Organism: Equus przewalskii (Przewalski's horse) (Eukaryotes > Animals > Mammals > Perissodactyla)
Derived from the reference map by orthology, which does not show that the pathway is active here.
Class: Cellular Processes > Cell growth and death

Apoptosis is an evolutionarily conserved process used by multicellular organisms to developmentally regulate cell number or to eliminate cells that are potentially detrimental to the organism. The major players are caspases, caspase inhibitors, members of the Bcl-2 family of pro- and anti-apoptotic proteins and adaptors of the Ced-4/APAF-1 type. Mammals, by comparison with Caenorhabditis and Drosophila, exhibit highly complex extrinsic and intrinsic pathways for apoptosis induction. However, recent analyses of whole genome sequences from cnidarians (e.g. Hydra) suggest that the caspase and Bcl-2 families were already highly complex in cnidarians and that Caenorhabditis and Drosophila lost many of the genes involved in apoptosis.

Interactions and regulation (reference wiring, genes placed by orthology)
- TNFRSF1A activates FADD.
- FADD activates CASP8.
- CASP8 activates CASP7.
- BID group (BID, BCL2L11, PMAIP1, BBC3) inhibits BCL2/BCL2L1.
- BCL2/BCL2L1 inhibits BAX and BAK1.
- DIABLO inhibits BIRC3 group (BIRC3, BIRC2, XIAP, BIRC5).
- BIRC3 group inhibits CASP9, CASP7 and CASP3.
- CASP9 activates CASP7 and CASP3.
- HTRA2 inhibits BIRC3 group.
- SEPTIN4/139074067 [SEPT4] inhibits BIRC3 group.
- CYCS/103547975 [CYC] activates APAF1.
- APAF1 activates CASP9.
- MAPK8/MAPK10/MAPK9 indirectly activates APAF1.
- BIRC7 inhibits CASP7.
- NGFR activates FADD.
- BCL2L1 inhibits BAK1.

Genes
- APAF1 (103550811): apoptotic peptidase activating factor 1 [K02084]
- BAX (103553312): BCL2 associated X, apoptosis regulator [K02159]
- BCL2 (103550767): BCL2, apoptosis regulator [K02161]
- CASP3 (103549132): caspase 3 [K02187; EC 3.4.22.56]
- FADD (103566999): Fas associated via death domain [K02373]
- BOK (103555582): Bcl-2-related ovarian killer protein [K02561]
- NGFR (103551072): nerve growth factor receptor [K02583]
- TNFRSF1A (103546993): TNF receptor superfamily member 1A [K03158]
- CASP7 (103540204): caspase 7 [K04397; EC 3.4.22.60]
- CASP8 (103565685): caspase 8 [K04398; EC 3.4.22.61]
- CASP9 (103565016): caspase 9 [K04399; EC 3.4.22.62]
- MAPK8 (103549414): mitogen-activated protein kinase 8 [K04440; EC 2.7.11.24]
- MAPK10 (103553980): mitogen-activated protein kinase 10 [K04440; EC 2.7.11.24]
- MAPK9 (103567629): mitogen-activated protein kinase 9 [K04440; EC 2.7.11.24]
- BCL2L1 (103559165): BCL2 like 1 [K04570]
- XIAP (103543512): X-linked inhibitor of apoptosis [K04725; EC 2.3.2.27]
- BID (103559205): BH3 interacting domain death agonist [K04726]
- BECN2 (103544117): beclin-2-like [K08334]
- BECN1 (103550344): beclin 1 [K08334]
- HTRA2 (103557683): HtrA serine peptidase 2 [K08669; EC 3.4.21.108]
- BIRC5 (103554048): baculoviral IAP repeat containing 5 [K08731]
- 103547975: cytochrome c [K08738]
- CYCS (103561978): cytochrome c [K08738]
- PMAIP1 (103563750): phorbol-12-myristate-13-acetate-induced protein 1 [K10131]
- BBC3 (103560717): BCL2 binding component 3 [K10132]
- DIABLO (103541208): diablo [K10522]
- BIRC6 (103562047): baculoviral IAP repeat containing 6 [K10586; EC 2.3.2.23]
- BAK1 (103544222): BCL2 antagonist/killer 1 [K14021]
- BIRC3 (103552625): baculoviral IAP repeat containing 3 [K16060]
- BIRC2 (103552627): baculoviral IAP repeat containing 2 [K16060]
- BIRC7 (103562123): baculoviral IAP repeat containing 7 [K16061]
- BCL2L11 (103552644): BCL2 like 11 [K16341]
- SEPTIN4 (103546348): uncharacterized protein C17orf47-like [K16943]
- 139074067: septin 4 [K16943]
